Auxin transport

Organism: Malus domestica
Source: Plant Reactome R-MDO-8868860; GO: auxin transport (GO:0060918)

Inferred computationally, by protein orthology, from the curated rice pathway; names of forms and residue numbers follow that pathway's proteins.

Part of: Hormone signaling, transport, and metabolism
Contains the pathways:
- Polar auxin transport
- Intracellular auxin transport

Participating genes (sub-pathways included) (24): AHS, LOC103426468, LOC103427638, LOC103436668, LOC103436681, LOC103437421, LOC103440285, LOC103442329, LOC103444222, LOC103449803, LOC103450427, LOC103451141, LOC103451597, LOC103452560, LOC114821912, MD02G0097100, MD04G0142800, MD04G0167300, MD04G0186100, MD05G0188400, MD07G0247700, MD12G0160300, MD16G0027500, MD17G0239800